Pathway: C5-Branched dibasic acid metabolism - Halomonas cupida
KEGG pathway hck00660
Organism: Halomonas cupida (Prokaryotes > Bacteria > other Gammaproteobacteria > Halomonas)
Genes are placed on KEGG's reference pathway by orthology. The organism may not use every step.
Class: Metabolism > Carbohydrate metabolism

## Isoleucine biosynthesis, pyruvate => 2-oxobutanoate (module M00535, partly present)
1. Pyruvate => (R)-2-Methylmalate. Reaction R07399. No gene is listed for this step.
2. (R)-2-Methylmalate <=> 2-Methylmaleate. (R)-2-Methylmalate <=> 2-Methylmaleate + H2O (R03896, EC 4.2.1.35). Catalysed by 3-isopropylmalate/(R)-2-methylmalate dehydratase large subunit: leuC (MRB56_05570), leuC (MRB56_13470); 3-isopropylmalate/(R)-2-methylmalate dehydratase small subunit: leuD (MRB56_05565), leuD (MRB56_13465).
3. 2-Methylmaleate <=> D-erythro-3-Methylmalate. 2-Methylmaleate + H2O <=> D-erythro-3-Methylmalate (R03898, EC 4.2.1.35). Catalysed by 3-isopropylmalate/(R)-2-methylmalate dehydratase large subunit: leuC; 3-isopropylmalate/(R)-2-methylmalate dehydratase small subunit: leuD.
4. D-erythro-3-Methylmalate <=> 2-Oxobutanoate. 2-Oxobutanoate + CO2 + NADH + H+ <=> D-erythro-3-Methylmalate + NAD+ (R00994, EC 1.1.1.85). Catalysed by 3-isopropylmalate dehydrogenase: leuB (MRB56_13460).

## Further reactions
  Pyruvate => (S)-2-Acetolactate. (S)-2-Acetolactate + CO2 <=> 2 Pyruvate (R00226, EC 2.2.1.6). Catalysed by acetolactate synthase I/II/III large subunit: MRB56_02140, MRB56_02715, MRB56_10410, MRB56_19985, MRB56_23025, MRB56_23475; acetolactate synthase I/III small subunit: ilvN (MRB56_02720).
  Itaconate <=> Itaconyl-CoA. ATP + Itaconate + CoA <=> ADP + Orthophosphate + Itaconyl-CoA (R02404, EC 6.2.1.5). Catalysed by succinyl-CoA synthetase alpha subunit: sucD (MRB56_16895); succinyl-CoA synthetase beta subunit: sucC (MRB56_16900).
